D-ribose degradation in Microcella alkaliphila

Class: Carbohydrate metabolism. Proteins placed by automatic annotation (unreviewed entries).

Sub-pathway: D-ribose 5-phosphate from beta-D-ribopyranose
Step 2 of 2: ribokinase (EC 2.7.1.15). Genes: rbsK (EV140_0995, A0A4Q7TNQ8), rbsK (EV140_1507, A0A4V2FMZ8)
  D-ribose + ATP = D-ribose 5-phosphate + ADP + H(+) [RHEA:13697]
